SIN3B
Organism: Homo sapiens
Evidence: text mining, prediction, high-throughput screens or automatic expansion of pathway diagrams; not curated as such by hand
Identifier: O75182
Protein name: Paired amphipathic helix protein Sin3b

Text-mined or predicted regulation:
MXD1 (Max dimerization protein 1) induces transcription of SIN3B [ExTRI; PMID 22028823]
RFX5 (DNA-binding protein RFX5) induces transcription of SIN3B [ExTRI; PMID 24709079]
TP53 (Cellular tumor antigen p53) induces transcription of SIN3B [ExTRI; PMID 22028823]
Transcription factors without a cited paper, each regulates transcription of SIN3B: CEBPA, ETS1, FOS, GATA3, MITF, STAT1, VDR [PAZAR, DoRothEA confidence D]; EGR1 [JASPAR, PAZAR, DoRothEA confidence C]; ESR1, GATA2 [ENCODE-proximal, PAZAR, DoRothEA confidence D]; FOXA1 [HOCOMOCO, JASPAR, PAZAR, DoRothEA confidence C]; MBD2, SREBF2 [ReMap, DoRothEA confidence D]